# Vitamin B6 metabolism - Haliaeetus leucocephalus (bald eagle)
KEGG pathway hle00750
Organism: Haliaeetus leucocephalus (bald eagle) (Eukaryotes > Animals > Birds > Accipitriformes)
Projected from a reference pathway through KEGG orthologs, so not all of it need apply to this organism.
Only part of this genome's gene assignments is listed here.
Class: Metabolism > Metabolism of cofactors and vitamins

Reactions
- 2-Oxo-3-hydroxy-4-phosphobutanoate <=> O-Phospho-4-hydroxy-L-threonine. O-Phospho-4-hydroxy-L-threonine + 2-Oxoglutarate <=> 2-Oxo-3-hydroxy-4-phosphobutanoate + L-Glutamate (R05085, EC 2.6.1.52). Catalysed by phosphoserine aminotransferase: PSAT1 (104832508).
- Pyridoxine phosphate => Pyridoxal phosphate. Pyridoxine phosphate + Oxygen <=> Hydrogen peroxide + Pyridoxal phosphate (R00278, EC 1.4.3.5). Catalysed by pyridoxamine 5'-phosphate oxidase: PNPO (104842989).
- Pyridoxal => Pyridoxal phosphate. ATP + Pyridoxal <=> ADP + Pyridoxal phosphate (R00174, EC 2.7.1.35). Catalysed by pyridoxine kinase: PDXK (104839770).
- Pyridoxal phosphate => Pyridoxal. Pyridoxal phosphate + H2O <=> Pyridoxal + Orthophosphate (R00173, EC 3.1.3.74). Catalysed by pyridoxal phosphatase: PDXP (104842819); pyridoxal phosphate phosphatase PHOSPHO2: PHOSPHO2 (104831506).
- Pyridoxal => 4-Pyridoxate. Pyridoxal + Oxygen + H2O <=> 4-Pyridoxate + Hydrogen peroxide (R01709, EC 1.2.3.1). Catalysed by aldehyde oxidase: AOX1 (104829954), 104832748.
- Pyridoxine <=> Pyridoxal. Pyridoxine + Oxygen <=> Pyridoxal + Hydrogen peroxide (R01711, EC 1.4.3.5). Catalysed by pyridoxamine 5'-phosphate oxidase: PNPO.
- Pyridoxine => Pyridoxine phosphate. ATP + Pyridoxine <=> ADP + Pyridoxine phosphate (R01909, EC 2.7.1.35). Catalysed by pyridoxine kinase: PDXK.
- Pyridoxine phosphate => Pyridoxine. Pyridoxine + Orthophosphate <=> Pyridoxine phosphate + H2O (R01911, EC 3.1.3.74). Catalysed by pyridoxal phosphatase: PDXP; pyridoxal phosphate phosphatase PHOSPHO2: PHOSPHO2.
- Pyridoxamine phosphate => Pyridoxal phosphate. Pyridoxamine phosphate + H2O + Oxygen <=> Pyridoxal phosphate + Ammonia + Hydrogen peroxide (R00277, EC 1.4.3.5). Catalysed by pyridoxamine 5'-phosphate oxidase: PNPO.
- Pyridoxamine <=> Pyridoxal. Pyridoxamine + H2O + Oxygen <=> Pyridoxal + Ammonia + Hydrogen peroxide (R01710, EC 1.4.3.5). Catalysed by pyridoxamine 5'-phosphate oxidase: PNPO.
- Pyridoxamine => Pyridoxamine phosphate. ATP + Pyridoxamine <=> ADP + Pyridoxamine phosphate (R02493, EC 2.7.1.35). Catalysed by pyridoxine kinase: PDXK.
- Pyridoxamine phosphate => Pyridoxamine. Pyridoxamine + Orthophosphate <=> Pyridoxamine phosphate + H2O (R02494, EC 3.1.3.74). Catalysed by pyridoxal phosphatase: PDXP; pyridoxal phosphate phosphatase PHOSPHO2: PHOSPHO2.
